# Methane metabolism - Pectobacterium sinaloense
KEGG pathway psia00680
Organism: Pectobacterium sinaloense (Prokaryotes > Bacteria > Enterobacteria > Pectobacterium)
The steps and any description are KEGG's general ones. This genome's genes are matched to them by orthology.
Only part of this genome's gene assignments is listed here.
Class: Metabolism > Energy metabolism

Methane is metabolized principally by methanotrophs and methanogens in the global carbon cycle. Methanotrophs consume methane as the only source of carbon, while methanogens produce methane as a metabolic byproduct. Methylotrophs, which are microorganisms that can obtain energy for growth by oxidizing one-carbon compounds, such as methanol and methane, are situated between methanotrophs and methanogens. Methanogens can obtain energy for growth by converting a limited number of substrates to methane under anaerobic conditions. Three types of methanogenic pathways are known: CO2 to methane, methanol to methane, and acetate to methane. Methanogens use 2-mercaptoethanesulfonate (CoM; coenzyme M) as the terminal methyl carrier in methanogenesis and have four enzymes for CoM biosynthesis. Coenzyme B-Coenzyme M heterodisulfide reductase (Hdr), requiring for the final reaction steps of methanogenic pathway, is divided into two types: cytoplasmic HdrABC in most methanogens and membrane-bound HdrED in Methanosarcina species. In methanotrophs and methyltrophs methane is oxidized to form formaldehyde, which is at the diverging point for further oxidation to CO2 for energy source and assimilation for biosynthesis. There are three pathways that convert formaldehyde to C2 or C3 compounds: serine pathway, ribulose monophosphate pathway, and xylulose monophosphate pathway. The first two pathways are found in prokaryotes and the third is found in yeast. As a special case of methylotrophs, various amines can be used as carbon sources in trimethylamine metabolism.

Serine biosynthesis, glycerate-3P => serine (module M00020, partly present):
Step 1: 3-Phospho-D-glycerate => 3-Phosphonooxypyruvate. Reaction R01513.
Step 2: 3-Phosphonooxypyruvate => O-Phospho-L-serine. O-Phospho-L-serine + 2-Oxoglutarate <=> 3-Phosphonooxypyruvate + L-Glutamate (R04173, EC 2.6.1.52). Catalysed by phosphoserine aminotransferase: serC (ACSJGL_10015).
Step 3: O-Phospho-L-serine => L-Serine. O-Phospho-L-serine + H2O <=> L-Serine + Orthophosphate (R00582, EC 3.1.3.3). Catalysed by phosphoserine phosphatase: serB (ACSJGL_15645).

Further reactions:
- Hydroxypyruvate => D-Glycerate. D-Glycerate + NAD+ <=> Hydroxypyruvate + NADH + H+ (R01388, EC 1.1.1.29). Catalysed by glycerate dehydrogenase: ACSJGL_10345.
- Phosphoenolpyruvate => Oxaloacetate. Orthophosphate + Oxaloacetate <=> H2O + Phosphoenolpyruvate + CO2 (R00345, EC 4.1.1.31). Catalysed by phosphoenolpyruvate carboxylase: ppc (ACSJGL_17070).
- Acetate <=> Acetyl phosphate. ATP + Acetate <=> ADP + Acetyl phosphate (R00315, EC 2.7.2.1). Catalysed by acetate kinase: ackA (ACSJGL_04490).
- Acetyl phosphate <=> Acetyl-CoA. Acetyl-CoA + Orthophosphate <=> CoA + Acetyl phosphate (R00230, EC 2.3.1.8). Catalysed by phosphate acetyltransferase: pta (ACSJGL_04485).
- Acetate <=> Acetyl-CoA. ATP + Acetate + CoA <=> AMP + Diphosphate + Acetyl-CoA (R00235, EC 6.2.1.1). Catalysed by acetyl-CoA synthetase: acs (ACSJGL_14460).
- D-Fructose 1,6-bisphosphate => D-Fructose 6-phosphate. D-Fructose 1,6-bisphosphate + H2O <=> D-Fructose 6-phosphate + Orthophosphate (R00762, EC 3.1.3.11). Catalysed by fructose-1,6-bisphosphatase II: glpX (ACSJGL_19250).
- D-Fructose 6-phosphate => D-Fructose 1,6-bisphosphate. ATP + D-Fructose 6-phosphate <=> ADP + D-Fructose 1,6-bisphosphate (R00756, EC 2.7.1.11). Catalysed by 6-phosphofructokinase 1: pfkA (ACSJGL_19210).
- 2-Phospho-D-glycerate <=> 3-Phospho-D-glycerate (R01518, EC 5.4.2.11). Catalysed by 2,3-bisphosphoglycerate-dependent phosphoglycerate mutase: gpmA (ACSJGL_12040); 2,3-bisphosphoglycerate-dependent phosphoglycerate mutase: gpmB (ACSJGL_00530).
- CO2 => Formate. CO2 + Hydrogen <=> Formate (R12754, EC 1.17.98.5). Catalysed by formate dehydrogenase (hydrogenase) / hydrogen-dependent carbon dioxide reductase: fdhF (ACSJGL_11485).
